Organism: Paraburkholderia panacisoli. Proteins placed by automatic annotation (unreviewed entries).

Member: thymidylate synthase (EC 2.1.1.45). Genes: thyA (FVF58_30990, A0A5B0GM99)
  dUMP + (6R)-5,10-methylene-5,6,7,8-tetrahydrofolate = 7,8-dihydrofolate + dTMP [RHEA:12104]

Pathway: dTTP biosynthesis (pyrimidine metabolism) in Paraburkholderia panacisoli.
